Methylglyoxal degradation in Propionivibrio dicarboxylicus

Class: Secondary metabolite metabolism. Proteins placed by automatic annotation (unreviewed entries).

Sub-pathway: (R)-lactate from methylglyoxal
Step 1 of 2: lactoylglutathione lyase (EC 4.4.1.5). Genes: SAMN05660652_03373 (A0A1G8KBF9)
  (R)-S-lactoylglutathione = methylglyoxal + glutathione [RHEA:19069]
Step 2 of 2: hydroxyacylglutathione hydrolase (EC 3.1.2.6). Genes: gloB (SAMN05660652_01743, A0A1G8CTK8)
  an S-(2-hydroxyacyl)glutathione + H2O = a 2-hydroxy carboxylate + glutathione + H(+) [RHEA:21864]
